Organism: Muribaculum intestinale YL27, genome GCF_001688845.2 (Bacteroidota); 4 of 11 orthologous groups of one pathway present.

- Gdh, Glucose 1-dehydrogenase (COG1063; EC 1.1.1.47): A4V02_RS01380 (WP_068959915.1, 347 aa), A4V02_RS05560 (WP_068960581.1, 345 aa), A4V02_RS12675 (WP_068961745.1, 349 aa)
  (1) D-glucose + NADP(+) = D-glucono-1,5-lactone + NADPH + H(+). (2) D-glucose + NAD(+) = D-glucono-1,5-lactone + NADH + H(+)
- GntF, Gluconate kinase (COG1070; EC 2.7.1.12): A4V02_RS13760 (WP_068961930.1, 500 aa)
  D-gluconate + ATP = 6-phospho-D-gluconate + ADP + H(+)
- Gad, Gluconate dehydratase (COG4948; EC 4.2.1.39): A4V02_RS05915 (WP_068960636.1, 350 aa)
  D-gluconate = 2-dehydro-3-deoxy-D-gluconate + H2O
- GarK, Glycerate 2-kinase (COG1929; EC 2.7.1.165): A4V02_RS00995 (WP_068959857.1, 351 aa)
  (R)-glycerate + ATP = (2R)-2-phosphoglycerate + ADP + H(+)
Not found in this genome: Gld (COG2303), Gnl (COG3386), GntK (COG3265), CutA (COG1529), CutB (COG1319), CutC (COG2080), GckA (COG2379)

Pathway or system: Non-phosphorylated Entner-Doudoroff pathway.
